Dimethylallyl diphosphate biosynthesis in Catharus fuscescens

Class: Isoprenoid biosynthesis. Proteins placed by automatic annotation (unreviewed entries).

Sub-pathway: dimethylallyl diphosphate from isopentenyl diphosphate
Step 1 of 1: isopentenyl-diphosphate Delta-isomerase (EC 5.3.3.2). Genes: Idi1 (CATFUS_R09945, A0A7L2DM99)
  isopentenyl diphosphate = dimethylallyl diphosphate [RHEA:23284]
